Protein glycosylation in Halorubrum sodomense

Class: Protein modification. Proteins placed by automatic annotation (unreviewed entries).

Other members. Genes: SAMN04487937_2173 (A0A1I6GYG4)
